Flp/Tad pili in Thermocaproicibacter melissae MDTJ8

Genome GCF_024498295.1 (Clostridia); 3 of 12 orthologous groups present.

- CpaB, Flp/Tad pilus assembly protein CpaB/RcpC (COG3745): NOG13_RS03165 (WP_283110838.1, 241 aa)
- CpaE, Flp/Tad pilus assembly ATPase CpaE/TadZ, contains N-terminal REC/TadZ_N domain (COG4963): NOG13_RS08745 (WP_283110171.1, 344 aa)
- TadB, Flp/Tad pilus assembly platform protein TadB (COG4965): NOG13_RS03145 (WP_283110834.1, 288 aa), NOG13_RS03150 (WP_283110835.1, 230 aa)
Not found in this genome: CpaA (COG4960), CpaC (COG4964), CpaF (COG4962), Flp (COG3847), RcpB (COG6008), TadC (COG2064), TadD (COG5010), TadE (COG4961), TadF (COG6007)
